Stress-activated signalling pathways: cell wall stress test 1 (PW007861)

Organism: Saccharomyces cerevisiae
Category: Signaling

Reactions among these elements:
1. PI(18:0/20:4(5Z,8Z,11Z,14Z)) + Phosphate => PIP(18:0/20:4(5Z,8Z,11Z,14Z)); catalyst: Phosphatidylinositol 4-kinase STT4 (STT4)
2. PIP(18:0/20:4(5Z,8Z,11Z,14Z)) + Phosphate => PIP2(18:0/20:4(5Z,8Z,11Z,14Z)); catalyst: Probable phosphatidylinositol 4-phosphate 5-kinase MSS4 (MSS4)

Proteins:
Phosphatidylinositol 4-kinase STT4 (STT4, P37297); Probable phosphatidylinositol 4-phosphate 5-kinase MSS4 (MSS4, P38994); 1,3-beta-glucan synthase component GSC2 (GSC2, P40989); Cyclin-dependent kinase 1 (CDC28, P00546); GTP-binding protein RHO1 (RHO1, P06780); Regulatory protein SWI6 (SWI6, P09959); GTPase-activating protein SAC7 (SAC7, P17121); Protein SPA2 (SPA2, P23201); M-phase inducer phosphatase (MIH1, P23748); Protein kinase C-like 1 (PKC1, P24583); G2/mitotic-specific cyclin-1 (CLB1, P24868); G2/mitotic-specific cyclin-2 CLB2 (CLB2, P24869); Regulatory protein SWI4 (SWI4, P25302); Tyrosine-protein phosphatase 2 (PTP2, P29461); MAP kinase kinase MKK1/SSP32 (MKK1, P32490); MAP kinase kinase MKK2/SSP33 (MKK2, P32491); Cell wall integrity sensor MID2 (MID2, P36027); RNA polymerase II-associated protein 1 (PAF1, P38351); Tyrosine-protein phosphatase MSG5 (MSG5, P38590); GTPase-activating protein BEM2/IPL2 (BEM2, P39960); Tyrosine-protein phosphatase 3 (PTP3, P40048); BNI1-related protein 1 (BNR1, P40450); Dual-specificity protein phosphatase SDP1 (SDP1, P40479); Protein BNI1 (BNI1, P41832); RHO1 GDP-GTP exchange protein 2 (ROM2, P51862); RHO1 GDP-GTP exchange protein 1 (ROM1, P53046); Protein MTL1 (MTL1, P53214); Cell wall integrity and stress response component 2 (WSC2, P53832); Protein SLG1 (SLG1, P54867); Mitogen-activated protein kinase SLT2/MPK1 (SLT2, Q00772); Serine/threonine-protein kinase BCK1/SLK1/SSP31 (BCK1, Q01389); Protein MLP1 (MLP1, Q02455); Serine/threonine-protein kinase PKH3 (PKH3, Q03306); Serine/threonine-protein kinase PKH1 (PKH1, Q03407); Rho1 guanine nucleotide exchange factor TUS1 (TUS1, Q06412); Cell wall integrity and stress response component 3 (WSC3, Q12215); Transcription factor RLM1 (RLM1, Q12224); Serine/threonine-protein kinase PKH2 (PKH2, Q12236)

Compounds and other labels in the diagram:
Phosphate; PI(18:0/20:4(5Z,8Z,11Z,14Z)); PIP(18:0/20:4(5Z,8Z,11Z,14Z)); PIP2(18:0/20:4(5Z,8Z,11Z,14Z))

References:
PMID 9797451